Organism: Salinicola tamaricis F01, genome GCF_003006155.1 (Gammaproteobacteria); 38 of 67 orthologous groups of one pathway present.

- DusA, tRNA-dihydrouridine synthase (COG0042; EC 1.3.1.91): CN538_RS11410 (WP_106420626.1, 331 aa), CN538_RS23820 (WP_277985062.1, 58 aa)
  (1) 5,6-dihydrouridine(20) in tRNA + NADP(+) = uridine(20) in tRNA + NADPH + H(+). (2) 5,6-dihydrouridine(20) in tRNA + NAD(+) = uridine(20) in tRNA + NADH + H(+)
- MiaA, tRNA A37 N6-isopentenylltransferase MiaA (COG0324; EC 2.5.1.75): CN538_RS24550 (WP_277985023.1, 70 aa)
  adenosine(37) in tRNA + dimethylallyl diphosphate = N(6)-dimethylallyladenosine(37) in tRNA + diphosphate
- MiaB, tRNA A37 methylthiotransferase MiaB (COG0621; EC 2.8.4.3): CN538_RS18720 (WP_106420407.1, 449 aa)
  N(6)-dimethylallyladenosine(37) in tRNA + (sulfur carrier)-SH + AH2 + 2 S-adenosyl-L-methionine = 2-methylsulfanyl-N(6)-dimethylallyladenosine(37) in tRNA + (sulfur carrier)-H + 5'-deoxyadenosine + L-methionine + A + S-adenosyl-L-homocysteine + 2 H(+)
- MiaE, tRNA isopentenyl-2-thiomethyl-A37 hydroxylase MiaE (COG4445): CN538_RS16070 (WP_106420088.1, 213 aa)
- TsaB, tRNA A37 threonylcarbamoyladenosine modification protein TsaB (COG1214): CN538_RS13480 (WP_106419763.1, 229 aa)
- TsaC, tRNA A37 threonylcarbamoyladenosine synthetase subunit TsaC/SUA5/YrdC (COG0009; EC 2.7.7.87): CN538_RS11515 (WP_106419508.1, 206 aa), CN538_RS13110 (WP_106419718.1, 182 aa)
  L-threonine + hydrogencarbonate + ATP = L-threonylcarbamoyladenylate + diphosphate + H2O
- TsaD, tRNA A37 threonylcarbamoyltransferase TsaD (COG0533; EC 2.3.1.234): CN538_RS10535 (WP_106419392.1, 342 aa)
  L-threonylcarbamoyladenylate + adenosine(37) in tRNA = N(6)-L-threonylcarbamoyladenosine(37) in tRNA + AMP + H(+)
- TsaE, tRNA A37 threonylcarbamoyladenosine biosynthesis protein TsaE (COG0802): CN538_RS13885 (WP_106419826.1, 159 aa)
- TcdA, tRNA A37 threonylcarbamoyladenosine dehydratase (COG1179): CN538_RS12940 (WP_106419691.1, 293 aa)
- Bud32, tRNA A37 threonylcarbamoyltransferase component Bud32 (COG3642): CN538_RS06755 (WP_106418939.1, 249 aa)
- TrmB, tRNA G46 N7-methylase TrmB (COG0220; EC 2.1.1.33): CN538_RS04265 (WP_106418658.1, 219 aa), CN538_RS06140 (WP_106418872.1, 241 aa)
  guanosine(46) in tRNA + S-adenosyl-L-methionine = N(7)-methylguanosine(46) in tRNA + S-adenosyl-L-homocysteine
- TrmD, tRNA G37 N-methylase TrmD (COG0336; EC 2.1.1.228): CN538_RS03530 (WP_106418578.1, 254 aa)
  guanosine(37) in tRNA + S-adenosyl-L-methionine = N(1)-methylguanosine(37) in tRNA + S-adenosyl-L-homocysteine + H(+)
- MnmA, tRNA U34 2-thiouridine synthase MnmA/TrmU, contains the PP-loop ATPase domain (COG0482; EC 2.8.1.13): CN538_RS14245 (WP_106419862.1, 395 aa)
  S-sulfanyl-L-cysteinyl-[protein] + uridine(34) in tRNA + AH2 + ATP = 2-thiouridine(34) in tRNA + L-cysteinyl-[protein] + A + AMP + diphosphate + H(+)
- MnmC, tRNA U34 5-methylaminomethyl-2-thiouridine-forming methyltransferase MnmC (COG4121; EC 2.1.1.61): CN538_RS11495 (WP_242495020.1, 598 aa), CN538_RS22885 (WP_242495021.1, 73 aa)
  5-aminomethyl-2-thiouridine(34) in tRNA + S-adenosyl-L-methionine = 5-methylaminomethyl-2-thiouridine(34) in tRNA + S-adenosyl-L-homocysteine + H(+)
- MnmE, tRNA U34 5-carboxymethylaminomethyl modifying GTPase MnmE/TrmE (COG0486): CN538_RS06905 (WP_106418955.1, 456 aa)
- MnmG, tRNA U34 5-carboxymethylaminomethyl modifying enzyme MnmG/GidA (COG0445): CN538_RS07025 (WP_106418969.1, 631 aa)
- PcnB, tRNA nucleotidyltransferase/poly(A) polymerase (COG0617; EC 2.7.7.72): CN538_RS03090 (WP_106418533.1, 378 aa)
  a tRNA precursor + 2 CTP + ATP = a tRNA with a 3' CCA end + 3 diphosphate
- QueC, 7-cyano-7-deazaguanine synthase (queuosine biosynthesis) (COG0603; EC 6.3.4.20): CN538_RS16180 (WP_106420100.1, 229 aa)
  7-carboxy-7-carbaguanine + NH4(+) + 2 ATP = 7-cyano-7-carbaguanine + 2 AMP + 2 diphosphate + 2 H(+)
- QueD, 6-pyruvoyl-tetrahydropterin synthase (COG0720; EC 4.1.2.50): CN538_RS00620 (WP_242495434.1, 100 aa)
  7,8-dihydroneopterin 3'-triphosphate + H2O = 6-carboxy-5,6,7,8-tetrahydropterin + triphosphate + acetaldehyde + 2 H(+)
- QueE, 7-carboxy-7-deazaguanine synthase NrdG/QueE (COG0602; EC:4.3.99.3): CN538_RS16175 (WP_106420099.1, 218 aa)
  6-carboxy-5,6,7,8-tetrahydropterin + H(+) = 7-carboxy-7-carbaguanine + NH4(+)
- QueFC, NADPH-dependent 7-cyano-7-deazaguanine reductase QueF, C-terminal domain (COG0780; EC 1.7.1.13): CN538_RS14475 (WP_106419892.1, 279 aa)
  7-aminomethyl-7-carbaguanine + 2 NADP(+) = 7-cyano-7-carbaguanine + 2 NADPH + 3 H(+)
- TadA, tRNA(Arg) A34 adenosine deaminase TadA (COG0590; EC 3.5.4.33): CN538_RS04220 (WP_106418652.1, 155 aa), CN538_RS12025 (WP_106419579.1, 158 aa), CN538_RS14760 (WP_106419933.1, 146 aa)
  adenosine(34) in tRNA + H2O + H(+) = inosine(34) in tRNA + NH4(+)
- RluF, tRNA(Tyr)-35 pseudouridylate synthase RluF (COG1187): CN538_RS09795 (WP_106419304.1, 287 aa), CN538_RS14255 (WP_106419864.1, 196 aa), CN538_RS16585 (WP_106420148.1, 233 aa), CN538_RS22725 (WP_242494969.1, 122 aa), CN538_RS22730 (WP_242494971.1, 167 aa)
- Tgt, Queuine/archaeosine tRNA-ribosyltransferase (COG0343; EC 2.4.2.29): CN538_RS13290 (WP_035475916.1, 372 aa)
  7-aminomethyl-7-carbaguanine + guanosine(34) in tRNA = 7-aminomethyl-7-carbaguanosine(34) in tRNA + guanine
- TilS, tRNA(Ile)-lysidine synthase TilS/MesJ or tRNA-C32 2-thiocytidine synthase TtcA (COG0037; EC 6.3.4.19;EC 2.8.1.-): CN538_RS03445 (WP_106418567.1, 270 aa), CN538_RS11045 (WP_106419455.1, 205 aa)
  cytidine(34) in tRNA(Ile2) + L-lysine + ATP = lysidine(34) in tRNA(Ile2) + AMP + diphosphate + H(+)
- TmcA, tRNA(Met) C34 N-acetyltransferase TmcA (COG1444; EC 2.3.1.193): CN538_RS04470 (WP_129591295.1, 770 aa)
  cytidine(34) in elongator tRNA(Met) + acetyl-CoA + ATP + H2O = N(4)-acetylcytidine(34) in elongator tRNA(Met) + ADP + phosphate + CoA + H(+)
- Trm4, tRNA-C34 or C48 C5-methylase Trm4/Trm9 (COG0144; EC:2.1.1.229;EC 2.1.1.-): CN538_RS13080 (WP_106419712.1, 450 aa)
  5-(carboxymethyl)uridine(34) in tRNA + S-adenosyl-L-methionine = 5-(2-methoxy-2-oxoethyl)uridine(34) in tRNA + S-adenosyl-L-homocysteine
- Trm7, tRNA-C32/G34 (ribose-2'-O)-methylase Trm7 (COG0293; EC 2.1.1.205): CN538_RS05780 (WP_106418830.1, 219 aa)
  cytidine(32)/guanosine(34) in tRNA + 2 S-adenosyl-L-methionine = 2'-O-methylcytidine(32)/2'-O-methylguanosine(34) in tRNA + 2 S-adenosyl-L-homocysteine + 2 H(+)
- TrmA, tRNA/tmRNA/rRNA uracil-C5-methylase, TrmA/RlmC/RlmD family (COG2265; EC 2.1.1.35;EC 2.1.1.189;EC 2.1.1.190): CN538_RS14345 (WP_106419875.1, 374 aa), CN538_RS17865 (WP_106420306.1, 467 aa)
  uridine(54) in tRNA + S-adenosyl-L-methionine = 5-methyluridine(54) in tRNA + S-adenosyl-L-homocysteine + H(+); uridine(747) in 23S rRNA + S-adenosyl-L-methionine = 5-methyluridine(747) in 23S rRNA + S-adenosyl-L-homocysteine + H(+); uridine(1939) in 23S rRNA + S-adenosyl-L-methionine = 5-methyluridine(1939) in 23S rRNA + S-adenosyl-L-homocysteine + H(+)
- TrmJ, tRNA-C32,U32 (ribose-2'-O)-methylase TrmJ or a related methyltransferase (COG0565; EC 2.1.1.200): CN538_RS13220 (WP_106420651.1, 264 aa), CN538_RS19210 (WP_106420461.1, 239 aa)
  (1) cytidine(32) in tRNA + S-adenosyl-L-methionine = 2'-O-methylcytidine(32) in tRNA + S-adenosyl-L-homocysteine + H(+). (2) uridine(32) in tRNA + S-adenosyl-L-methionine = 2'-O-methyluridine(32) in tRNA + S-adenosyl-L-homocysteine + H(+)
- Dcm, tRNA-C38 C5-methylase DNMT2/TRDMT1 (COG0270; EC 2.1.1.204): CN538_RS20580 (WP_207233569.1, 117 aa), CN538_RS20590 (WP_207233570.1, 210 aa)
  cytidine(38) in tRNA + S-adenosyl-L-methionine = 5-methylcytidine(38) in tRNA + S-adenosyl-L-homocysteine + H(+)
- CmoM, tRNA-U34 5-carboxymethoxyuridine methylase CmoM (COG2227; EC:2.1.1.-): CN538_RS13615 (WP_106419784.1, 300 aa), CN538_RS17060 (WP_106420207.1, 253 aa)
- TapT, tRNA-U47 aminocarboxypropyltransferase TapT (COG1187; EC:2.5.1.25): CN538_RS09795 (WP_106419304.1, 287 aa), CN538_RS14255 (WP_106419864.1, 196 aa), CN538_RS16585 (WP_106420148.1, 233 aa), CN538_RS22725 (WP_242494969.1, 122 aa), CN538_RS22730 (WP_242494971.1, 167 aa)
  a uridine in tRNA + S-adenosyl-L-methionine = a 3-[(3S)-3-amino-3-carboxypropyl]uridine in tRNA + S-methyl-5'-thioadenosine + H(+)
- TrmL, tRNA(Leu) C34 or U34 (ribose-2'-O)-methylase TrmL, contains SPOUT domain (COG0219; EC 2.1.1.207): CN538_RS08345 (WP_106419134.1, 156 aa)
  (1) cytidine(34) in tRNA + S-adenosyl-L-methionine = 2'-O-methylcytidine(34) in tRNA + S-adenosyl-L-homocysteine + H(+). (2) 5-carboxymethylaminomethyluridine(34) in tRNA(Leu) + S-adenosyl-L-methionine = 5-carboxymethylaminomethyl-2'-O-methyluridine(34) in tRNA(Leu) + S-adenosyl-L-homocysteine + H(+)
- TrmO, tRNA (Thr-GGU) A37 N6-methylase (COG1720; EC 2.1.1.-): CN538_RS09865 (WP_242494952.1, 272 aa)
- Trm14, tRNA-G6 N2-methylase Trm14 (COG0116; EC 2.1.1.256): CN538_RS14370 (WP_106419879.1, 738 aa)
  guanosine(6) in tRNA + S-adenosyl-L-methionine = N(2)-methylguanosine(6) in tRNA + S-adenosyl-L-homocysteine + H(+)
- TruB, tRNA-U55 pseudouridine synthase TruB (COG0130; EC 5.4.99.25): CN538_RS05720 (WP_106418825.1, 308 aa)
  uridine(55) in tRNA = pseudouridine(55) in tRNA
- TruD, tRNA(Glu) U13 pseudouridine synthase TruD (COG0585; EC 5.4.99.27): CN538_RS02035 (WP_242495481.1, 217 aa), CN538_RS21685 (WP_242495482.1, 158 aa)
  uridine(13) in tRNA = pseudouridine(13) in tRNA
Not found in this genome: Pcc1 (COG2892), Trm11 (COG1041), QueA (COG0809), QueG (COG1600), CCA1 (COG1746), Cgi121 (COG1617), Gcd14 (COG2519), Pus10 (COG1258), SEN2 (COG1676), SelU (COG2603), SpoU (COG0566), Tan1 (COG1818), Thg1 (COG4021), TiaS (COG1571), TmcAL (COG1323), Trl1 (COG5324), Trm5 (COG2520), TrmFO (COG1206), CmoB (COG0500), TrmK (COG2384), TrmN6 (COG4123), TrmR (COG4122), TrmY (COG1901), Trm1 (COG1867), Trm10 (COG2419), TruA (COG0101), Tyw1 (COG0731), Tyw3 (COG1590),  (COG2117)

Pathway or system: tRNA modification.
